Pyridoxine 5'-phosphate biosynthesis in Candidatus Termititenax persephonae

Class: Cofactor biosynthesis. Proteins placed by automatic annotation (unreviewed entries).

Sub-pathway: pyridoxine 5'-phosphate from D-erythrose 4-phosphate
Step 5 of 5: pyridoxine 5'-phosphate synthase (EC 2.6.99.2). Genes: pdxJ (NO2_0533, A0A388TGH9)
  3-amino-2-oxopropyl phosphate + 1-deoxy-D-xylulose 5-phosphate = pyridoxine 5'-phosphate + phosphate + 2 H2O + H(+) [RHEA:15265]
